A KEGG organism pathway
Organism: Candidatus Liberibacter americanus (Prokaryotes > Bacteria > Alphaproteobacteria > Liberibacter)
Projected from a reference pathway through KEGG orthologs, so not all of it need apply to this organism.

[Genes]
* cafA (lam_208): Ribonucleases G and E [K08300; EC 3.1.26.12]
* eno (lam_322): Enolase [K01689; EC 4.2.1.11]
* pnp (lam_176): Polyribonucleotide nucleotidyltransferase [K00962; EC 2.7.7.8]
* srmB (lam_1021): Superfamily II DNA and RNA helicase [K05592; EC 5.6.2.7]
* rho (lam_145): Transcription termination factor [K03628]
* lam_578: Metallo-beta-lactamase family protein, RNA-specific [K12574; EC 3.1.-.-]
* dnaK (lam_010): Molecular chaperone [K04043]
* groL (lam_560): Chaperonin GroEL [K04077; EC 5.6.1.7]
* pcnB (lam_838): tRNA nucleotidyltransferase/poly(A) polymerase [K00970; EC 2.7.7.19]

This pathway is RNA degradation - Candidatus Liberibacter americanus.
KEGG pathway lar03018
Class: Genetic Information Processing > Folding, sorting and degradation

The correct processing, quality control and turnover of cellular RNA molecules are critical to many aspects in the expression of genetic information. In eukaryotes, two major pathways of mRNA decay exist and both pathways are initiated by poly(A) shortening of the mRNA. In the 5' to 3' pathway, this is followed by decapping which then permits the 5' to 3' exonucleolytic degradation of transcripts. In the 3' to 5' pathway, the exosome, a large multisubunit complex, plays a key role. The exosome exists in archaeal cells, too. In bacteria, endoribonuclease E, a key enzyme involved in RNA decay and processing, organizes a protein complex called degradosome. RNase E or R interacts with the phosphate-dependent exoribonuclease polynucleotide phosphorylase, DEAD-box helicases, and additional factors in the RNA-degrading complex.
